Peptidoglycan recycling in Polynucleobacter cosmopolitanus

Class: Cell wall biogenesis. Proteins placed by automatic annotation (unreviewed entries).

Member: anhydro-N-acetylmuramic acid kinase (EC 2.7.1.170). Genes: anmK (AOC33_01155, A0A229FVY2)
  1,6-anhydro-N-acetyl-beta-muramate + ATP + H2O = N-acetyl-D-muramate 6-phosphate + ADP + H(+) [RHEA:24952]
Member: UDP-N-acetylmuramate L-alanyl-gamma-D-glutamyl-meso-2,6-diaminoheptanedioate ligase (EC 6.3.2.45). Genes: mpl (AOC33_03440, A0A229FVX6)
  UDP-N-acetyl-alpha-D-muramate + L-alanyl-gamma-D-glutamyl-meso-2,6-diaminopimelate + ATP = UDP-N-acetyl-alpha-D-muramoyl-L-alanyl-gamma-D-glutamyl-meso-2,6-diaminopimelate + ADP + phosphate + H(+) [RHEA:29563]
Other members. Genes: nagZ (AOC33_05170, A0A229FYC7)
